Agmatine biosynthesis in Vallitalea guaymasensis

Class: Amine and polyamine biosynthesis. Proteins placed by automatic annotation (unreviewed entries).

Sub-pathway: agmatine from L-arginine
Step 1 of 1: arginine decarboxylase (EC 4.1.1.19). Genes: speA (HYG85_03660, A0A8J8SAU9)
  L-arginine + H(+) = agmatine + CO2 [RHEA:17641]
